GMP biosynthesis in Ligilactobacillus aviarius

Class: Purine metabolism. Proteins placed by automatic annotation (unreviewed entries).

Sub-pathway: GMP from XMP (L-Gln route)
Step 1 of 1: GMP synthase (glutamine-hydrolyzing) (EC 6.3.5.2). Genes: guaA (LAV01_12730, A0A179CQB7)
  XMP + L-glutamine + ATP + H2O = GMP + L-glutamate + AMP + diphosphate + 2 H(+) [RHEA:11680]
